A KEGG organism pathway
Organism: Prevotella dentalis (Prokaryotes > Bacteria > Bacteroidota > Prevotella)
Derived from the reference map by orthology, which does not show that the pathway is active here.

## Reaction sequence 1
1. D-Glucose 1-phosphate => dTDP-glucose. dTTP + D-Glucose 1-phosphate <=> Diphosphate + dTDP-glucose (R02328, EC 2.7.7.24). Catalysed by glucose-1-phosphate thymidylyltransferase: Prede_2042.
2. dTDP-glucose => dTDP-4-oxo-6-deoxy-D-glucose. dTDP-glucose <=> dTDP-4-oxo-6-deoxy-D-glucose + H2O (R06513, EC 4.2.1.46). Catalysed by dTDP-glucose 4,6-dehydratase: Prede_1662.
3. dTDP-4-oxo-6-deoxy-D-glucose <=> dTDP-4-dehydro-beta-L-rhamnose (R06514, EC 5.1.3.13). Catalysed by dTDP-4-dehydrorhamnose 3,5-epimerase: Prede_2126.
4. dTDP-4-dehydro-beta-L-rhamnose => dTDP-L-rhamnose. dTDP-L-rhamnose + NADP+ <=> dTDP-4-dehydro-beta-L-rhamnose + NADPH + H+ (R02777, EC 1.1.1.133). Catalysed by dTDP-4-dehydrorhamnose reductase: Prede_2142.

## Reaction sequence 2
1. GDP-mannose => GDP-4-dehydro-6-deoxy-D-mannose. GDP-mannose <=> GDP-4-dehydro-6-deoxy-D-mannose + H2O (R00888, EC 4.2.1.47). Catalysed by GDPmannose 4,6-dehydratase: Prede_2125.
2. GDP-4-dehydro-6-deoxy-D-mannose => GDP-L-fucose. GDP-L-fucose + NADP+ <=> GDP-4-dehydro-6-deoxy-D-mannose + NADPH + H+ (R05692, EC 1.1.1.271). Catalysed by GDP-L-fucose synthase: Prede_2124.

## Further reactions
UDP-glucose => UDP-glucuronate. UDP-glucose + H2O + 2 NAD+ <=> UDP-glucuronate + 2 NADH + 2 H+ (R00286, EC 1.1.1.22). Catalysed by UDPglucose 6-dehydrogenase: Prede_1978.
dTDP-4-oxo-6-deoxy-D-glucose => dTDP-4-amino-4,6-dideoxy-D-galactose. dTDP-4-amino-4,6-dideoxy-D-galactose + 2-Oxoglutarate <=> dTDP-4-oxo-6-deoxy-D-glucose + L-Glutamate (R04438, EC 2.6.1.59). Catalysed by dTDP-4-amino-4,6-dideoxygalactose transaminase: Prede_0353.
UDP-N-acetyl-alpha-D-glucosamine <=> UDP-N-acetyl-D-mannosamine (R00420, EC 5.1.3.14). Catalysed by UDP-N-acetylglucosamine 2-epimerase (non-hydrolysing): Prede_0837.
D-Mannose 1-phosphate <=> GDP-mannose. GTP + D-Mannose 1-phosphate <=> Diphosphate + GDP-mannose (R00885, EC 2.7.7.13). Catalysed by mannose-1-phosphate guanylyltransferase: Prede_1217, Prede_1722, Prede_1661.

## Other genes on the map
Prede_0683: UDP-glucose-4-epimerase [K01784; EC 5.1.3.2]
Prede_2217: UDP-galactopyranose mutase [K01854; EC 5.4.99.9]
Prede_1660: phosphomannose isomerase [K01809; EC 5.3.1.8]
Prede_0474: phosphoglucosamine mutase [K01840; EC 5.4.2.8]

This pathway is O-Antigen nucleotide sugar biosynthesis - Prevotella dentalis.
KEGG pathway pdt00541
Class: Metabolism > Glycan biosynthesis and metabolism

## Modules complete in this genome
CMP-KDO biosynthesis, ribulose-5P => CMP-KDO (M00063)
dTDP-L-Rha biosynthesis, Glc-1P => dTDP-L-Rha (M00793)
GDP-L-Fuc biosynthesis, GDP-Man => GDP-L-Fuc (M01016)
